L-phenylalanine biosynthesis in Melaminivora suipulveris

Class: Amino-acid biosynthesis. Proteins placed by automatic annotation (unreviewed entries).

Sub-pathway: phenylpyruvate from prephenate
Step 1 of 1: prephenate dehydratase (EC 4.2.1.51); chorismate mutase (EC 5.4.99.5). Genes: C6568_01155 (A0A2R3Q8C9)
  prephenate + H(+) = 3-phenylpyruvate + CO2 + H2O [RHEA:21648]
  chorismate = prephenate [RHEA:13897]

Not placed at a step:
Other members. Genes: C6568_04665 (A0A2R3QGQ3)
